guanosine deoxyribonucleotides de novo biosynthesis I

Organism: Ruegeria pomeroyi DSS-3
Source: RPOM246200Cyc 24.0 (computationally predicted pathway/genome database)

Steps:
1. GDP + a reduced thioredoxin => dGDP + an oxidized thioredoxin + H2O (EC 1.17.4.1; GDPREDUCT-RXN)
   enzyme: ribonucleotide-diphosphate reductase subunit alpha, encoded by SPO_RS10830
2. dGDP + ATP => dGTP + ADP (EC 2.7.4.6; DGDPKIN-RXN)
   enzyme: nucleoside-diphosphate kinase, encoded by SPO_RS12415

Genes (3): SPO_RS10830, SPO_RS12415, SPO_RS16180

Identifier: PWY-7226
Pathway class: Guanosine Deoxyribonucleotide De Novo Biosynthesis
Part of: superpathway of purine nucleotides de novo biosynthesis I; superpathway of guanosine nucleotides de novo biosynthesis I
Linked pathways: GDP -> guanosine ribonucleotides de novo biosynthesis
Evidence: computational
